A KEGG organism pathway
Organism: Bacillus aerophilus (Prokaryotes > Bacteria > Bacilli > Bacillus)
Derived from the reference map by orthology, which does not show that the pathway is active here.

Reaction sequence 1
1) D-Glucose 1-phosphate => dTDP-glucose. dTTP + D-Glucose 1-phosphate <=> Diphosphate + dTDP-glucose (R02328, EC 2.7.7.24). Catalysed by glucose-1-phosphate thymidylyltransferase: BAE_06010.
2) dTDP-glucose => dTDP-4-oxo-6-deoxy-D-glucose. dTDP-glucose <=> dTDP-4-oxo-6-deoxy-D-glucose + H2O (R06513, EC 4.2.1.46). Catalysed by dTDP-glucose 4,6-dehydratase: rfbB (BAE_06005).
3) dTDP-4-oxo-6-deoxy-D-glucose <=> dTDP-4-dehydro-beta-L-rhamnose (R06514, EC 5.1.3.13). Catalysed by dTDP-4-dehydrorhamnose 3,5-epimerase: BAE_05995.
4) dTDP-4-dehydro-beta-L-rhamnose => dTDP-L-rhamnose. dTDP-L-rhamnose + NADP+ <=> dTDP-4-dehydro-beta-L-rhamnose + NADPH + H+ (R02777, EC 1.1.1.133). Catalysed by dTDP-4-dehydrorhamnose reductase: rfbD (BAE_06000).

Further reactions
  D-Glucose 1-phosphate <=> D-Glucose 6-phosphate (R08639, EC 5.4.2.2). Catalysed by phosphoglucomutase: BAE_12290.
  1D-myo-Inositol 3-phosphate => myo-Inositol. 1D-myo-Inositol 3-phosphate + H2O <=> myo-Inositol + Orthophosphate (R01187, EC 3.1.3.25). Catalysed by myo-inositol-1(or 4)-monophosphatase: BAE_14700.
  D-Glucose => D-Glucose 6-phosphate. ATP + D-Glucose <=> ADP + D-Glucose 6-phosphate (R00299, EC 2.7.1.2). Catalysed by glucokinase: BAE_18990.

Compounds on the reference map, across all species
D-Glucose; D-Glucose 6-phosphate; D-Glucose 1-phosphate; myo-Inositol; Streptomycin; dTDP-4-dehydro-beta-L-rhamnose; 2,4,6/3,5-Pentahydroxycyclohexanone; dTDP-glucose; Streptidine 6-phosphate; Streptomycin 6-phosphate; 1-Amino-1-deoxy-scyllo-inositol; Dihydrostreptomycin 6-phosphate; 1-Amino-1-deoxy-scyllo-inositol 4-phosphate; 1-Guanidino-1-deoxy-scyllo-inositol 4-phosphate; 1D-1-Guanidino-3-amino-1,3-dideoxy-scyllo-inositol; dTDP-L-rhamnose; dTDP-L-dihydrostreptose; 1D-myo-Inositol 3-phosphate; 1-Guanidino-1-deoxy-scyllo-inositol; 1D-1-Guanidino-1-deoxy-3-dehydro-scyllo-inositol; O-(1->4)-alpha-L-Dihydrostreptosyl-streptidine 6-phosphate; NDP-N-methyl-L-glucosamine; N1-Amidinostreptamine 6-phosphate; dTDP-4-oxo-6-deoxy-D-glucose

Name of this pathway: Streptomycin biosynthesis - Bacillus aerophilus
KEGG pathway baer00521
Class: Metabolism > Biosynthesis of other secondary metabolites

Streptomycin is an aminocyclitol-aminoglycoside antibiotic produced by Streptomyces griseus. Streptomycin consists of aminocyclitol (streptidine), 6-deoxyhexose (streptose), and N-methyl-L-glucosamine moieties, which are formed by independent biosynthetic pathways. All of the moieties are derived from D-glucose. The streptidine moiety is synthesized via myo-inositol, which is then oxidized at C-1 and transaminated to give scyllo-inosamine. After phosphorylation, the compound is transamidinated by arginine. The same procedure is repeated at the C-3 position. The streptose moiety is made from D-glucose via a dTDP-glucose pathway. The exact biosynthetic route for the N-methyl-L-glucosamine moiety is unknown, though the biosynthetic gene cluster have been proposed.

Modules complete in this genome
  dTDP-L-Rha biosynthesis, Glc-1P => dTDP-L-Rha (M00793)

Related pathways
  Polyketide sugar unit biosynthesis
